Organism: Phoenicopterus ruber ruber. Proteins placed by automatic annotation (unreviewed entries).

Sub-pathway: N-acetyl-alpha-D-glucosamine 1-phosphate from alpha-D-glucosamine 6-phosphate (route I)
Step 1 of 2: glucosamine-phosphate N-acetyltransferase (EC 2.3.1.4). Genes: N337_09983 (A0A091UAP5)
  D-glucosamine 6-phosphate + acetyl-CoA = N-acetyl-D-glucosamine 6-phosphate + CoA + H(+) [RHEA:10292]

Sub-pathway: alpha-D-glucosamine 6-phosphate from D-fructose 6-phosphate
Step 1 of 1: glutamine--fructose-6-phosphate transaminase (isomerizing) (EC 2.6.1.16). Genes: N337_01719 (A0A091UCZ7), N337_07569 (A0A091VEP2)
  D-fructose 6-phosphate + L-glutamine = D-glucosamine 6-phosphate + L-glutamate [RHEA:13237]

Pathway: UDP-N-acetyl-alpha-D-glucosamine biosynthesis (nucleotide-sugar biosynthesis) in Phoenicopterus ruber ruber.
